Amino Acid Metabolism in Pseudonocardia thermophila DSM 43832
Subsystem of EMBL GEMs Pseudonocardia thermophila DSM 43832, a genome-scale metabolic model of Pseudonocardia thermophila DSM 43832. It holds 3 reactions and 4 genes.
The model file names no subsystems; reactions are grouped by the subsystem or pathway that their identifiers have in BiGG, VMH, KEGG or MetaCyc, so a group may be only a fragment of its pathway.

1. L-alanine dehydrogenase (ALAD_L), EC 1.4.1.1
   L-Alanine + H2O + Nicotinamide adenine dinucleotide → H+ + Nicotinamide adenine dinucleotide - reduced + Ammonium + Pyruvate  (cytosol)
   Genes: WP_073455043.1

2. Ornithine transacetylase (ORNTAC), EC 2.3.1.35
   N2-Acetyl-L-ornithine + L-Glutamate ⇌ N-Acetyl-L-glutamate + Ornithine  (cytosol)
   Genes: WP_073456755.1 or WP_073458981.1

3. Phenylacetate-CoA ligase (hydroxyphenylacetate) (PACCOAL2), EC 6.2.1.-
   ATP + Coenzyme A + 4-Hydroxyphenylacetate → AMP + Diphosphate + 4 Hydroxyphenylacetyl CoA C29H42N7O18P3S  (cytosol)
   Genes: WP_084755590.1